Pyrimidine metabolism - Francisella hispaniensis 3523
KEGG pathway fcn00240
Organism: Francisella hispaniensis 3523 (Prokaryotes > Bacteria > other Gammaproteobacteria > Francisella)
Derived from the reference map by orthology, which does not show that the pathway is active here.
Class: Metabolism > Nucleotide metabolism

[Pyrimidine deoxyribonucleotide biosynthesis, UDP => dTTP (module M00938, complete in this genome)]
(1) UDP => dUDP. dUDP + Thioredoxin disulfide + H2O <=> Thioredoxin + UDP (R02018, EC 1.17.4.1). Catalysed by ribonucleoside-diphosphate reductase alpha chain: FN3523_1086; ribonucleoside-diphosphate reductase beta chain: FN3523_1088.
(2) dUDP <=> dUTP. ATP + dUDP <=> ADP + dUTP (R02331, EC 2.7.4.6). Catalysed by nucleoside-diphosphate kinase: FN3523_0256.
(3) dUTP => dUMP. dUTP + H2O <=> dUMP + Diphosphate (R02100, EC 3.6.1.23). Catalysed by dUTP diphosphatase: FN3523_0219.
(4) dUMP => dTMP. dUMP + 5,10-Methylenetetrahydrofolate <=> Dihydrofolate + dTMP (R02101, EC 2.1.1.45). Catalysed by thymidylate synthase: FN3523_1316.
(5) dTMP => dTDP. ATP + dTMP <=> ADP + dTDP (R02094, EC 2.7.4.9). Catalysed by dTMP kinase: FN3523_1662.
(6) dTDP <=> dTTP. ATP + dTDP <=> ADP + dTTP (R02093, EC 2.7.4.6). Catalysed by nucleoside-diphosphate kinase: FN3523_0256.

[Pyrimidine ribonucleotide biosynthesis, UMP => UDP/UTP,CDP/CTP (module M00052, complete in this genome)]
(1) UMP <=> UDP. ATP + UMP <=> ADP + UDP (R00158, EC 2.7.4.22). Catalysed by uridylate kinase: FN3523_0215.
(2) UDP <=> UTP. ATP + UDP <=> ADP + UTP (R00156, EC 2.7.4.6). Catalysed by nucleoside-diphosphate kinase: FN3523_0256.
(3) UTP => CTP. ATP + UTP + Ammonia <=> ADP + Orthophosphate + CTP (R00571, EC 6.3.4.2). Catalysed by CTP synthase: FN3523_0255. Alternatively: ATP + UTP + L-Glutamine + H2O <=> ADP + Orthophosphate + CTP + L-Glutamate (R00573, EC 6.3.4.2). Catalysed by CTP synthase: FN3523_0255.
(4) CTP <=> CDP. ATP + CDP <=> ADP + CTP (R00570, EC 2.7.4.6). Catalysed by nucleoside-diphosphate kinase: FN3523_0256.

[Deoxyribonucleotide biosynthesis, ADP/GDP/CDP/UDP => dATP/dGTP/dCTP/dUTP (module M00053, complete in this genome)]
(1) ADP => dADP. dADP + Thioredoxin disulfide + H2O <=> Thioredoxin + ADP (R02017, EC 1.17.4.1). Catalysed by ribonucleoside-diphosphate reductase alpha chain: FN3523_1086; ribonucleoside-diphosphate reductase beta chain: FN3523_1088.
(2) dADP => dATP. ATP + dADP <=> ADP + dATP (R01137, EC 2.7.4.6). Catalysed by nucleoside-diphosphate kinase: FN3523_0256.
(3) New starting compound: GDP => dGDP. dGDP + Thioredoxin disulfide + H2O <=> GDP + Thioredoxin (R02019, EC 1.17.4.1). Catalysed by ribonucleoside-diphosphate reductase alpha chain: FN3523_1086; ribonucleoside-diphosphate reductase beta chain: FN3523_1088.
(4) dGDP => dGTP. ATP + dGDP <=> ADP + dGTP (R01857, EC 2.7.4.6). Catalysed by nucleoside-diphosphate kinase: FN3523_0256.
(5) New starting compound: CDP => dCDP. dCDP + Thioredoxin disulfide + H2O <=> Thioredoxin + CDP (R02024, EC 1.17.4.1). Catalysed by ribonucleoside-diphosphate reductase alpha chain: FN3523_1086; ribonucleoside-diphosphate reductase beta chain: FN3523_1088.
(6) dCDP <=> dCTP. ATP + dCDP <=> ADP + dCTP (R02326, EC 2.7.4.6). Catalysed by nucleoside-diphosphate kinase: FN3523_0256.
(7) New starting compound: UDP => dUDP. Reaction R02018 (FN3523_1086, FN3523_1088), as in step 1 of module M00938.
(8) dUDP <=> dUTP. Reaction R02331 (FN3523_0256), as in step 2 of module M00938.

[De novo pyrimidine biosynthesis, glutamine (+ PRPP) => UMP (module M00051, partly present)]
(1) L-Glutamine => Carbamoyl phosphate. 2 ATP + L-Glutamine + HCO3- + H2O <=> 2 ADP + Orthophosphate + L-Glutamate + Carbamoyl phosphate (R00575, EC 6.3.5.5). Catalysed by carbamoyl-phosphate synthase large subunit: FN3523_0021; carbamoyl-phosphate synthase small subunit: FN3523_0022.
(2) Carbamoyl phosphate => N-Carbamoyl-L-aspartate. Carbamoyl phosphate + L-Aspartate <=> Orthophosphate + N-Carbamoyl-L-aspartate (R01397, EC 2.1.3.2). Catalysed by aspartate carbamoyltransferase catalytic subunit: FN3523_0020.
(3) N-Carbamoyl-L-aspartate <=> (S)-Dihydroorotate. (S)-Dihydroorotate + H2O <=> N-Carbamoyl-L-aspartate (R01993, EC 3.5.2.3). Catalysed by dihydroorotase: FN3523_0025.
(4) (S)-Dihydroorotate <=> Orotate. (S)-Dihydroorotate + Quinone <=> Orotate + Hydroquinone (R01868, EC 1.3.5.2). Catalysed by dihydroorotate dehydrogenase: FN3523_0033.
(5) Orotate + 5-Phospho-alpha-D-ribose 1-diphosphate <=> Orotidine 5'-phosphate. Orotidine 5'-phosphate + Diphosphate <=> Orotate + 5-Phospho-alpha-D-ribose 1-diphosphate (R01870, EC 2.4.2.10). Catalysed by orotate phosphoribosyltransferase: FN3523_0495.
(6) Orotidine 5'-phosphate => UMP. Orotidine 5'-phosphate <=> UMP + CO2 (R00965, EC 4.1.1.23). Catalysed by orotidine-5'-phosphate decarboxylase: FN3523_0032.

[Further reactions]
  Uracil => UMP. UMP + Diphosphate <=> Uracil + 5-Phospho-alpha-D-ribose 1-diphosphate (R00966, EC 2.4.2.9). Catalysed by uracil phosphoribosyltransferase: FN3523_0573.
  Uridine => UMP. ATP + Uridine <=> ADP + UMP (R00964, EC 2.7.1.48). Catalysed by uridine kinase: FN3523_0557.
  Uridine => UMP. UTP + Uridine <=> UDP + UMP (R00967). Catalysed by uridine kinase: FN3523_0557.
  Uridine => UMP. GTP + Uridine <=> GDP + UMP (R00968, EC 2.7.1.48). Catalysed by uridine kinase: FN3523_0557.
  Uridine => UMP. ITP + Uridine <=> IDP + UMP (R00970). Catalysed by uridine kinase: FN3523_0557.
  Uridine <=> Uracil. Uridine + Orthophosphate <=> Uracil + alpha-D-Ribose 1-phosphate (R01876, EC 2.4.2.3). Catalysed by uridine phosphorylase: FN3523_0601.
  Uridine => UMP. dGTP + Uridine <=> dGDP + UMP (R01880). Catalysed by uridine kinase: FN3523_0557.
  Uridine => UMP. dTTP + Uridine <=> dTDP + UMP (R02097). Catalysed by uridine kinase: FN3523_0557.
  Uridine => UMP. dCTP + Uridine <=> dCDP + UMP (R02327). Catalysed by uridine kinase: FN3523_0557.
  Uridine => UMP. dUTP + Uridine <=> dUDP + UMP (R02332). Catalysed by uridine kinase: FN3523_0557.
  dUMP => dUDP. ATP + dUMP <=> ADP + dUDP (R02098, EC 2.7.4.9). Catalysed by dTMP kinase: FN3523_1662.
  Deoxyuridine => dUMP. ATP + Deoxyuridine <=> ADP + dUMP (R02099, EC 2.7.1.21). Catalysed by thymidine kinase: FN3523_0818.
  Deoxyuridine <=> Uracil. Deoxyuridine + Orthophosphate <=> Uracil + 2-Deoxy-D-ribose 1-phosphate (R02484, EC 2.4.2.3). Catalysed by uridine phosphorylase: FN3523_0601.
  Thymidine => dTMP. ATP + Thymidine <=> ADP + dTMP (R01567, EC 2.7.1.21). Catalysed by thymidine kinase: FN3523_0818.
  Cytidine => CMP. ATP + Cytidine <=> ADP + CMP (R00513, EC 2.7.1.48). Catalysed by uridine kinase: FN3523_0557.
  Cytidine => CMP. UTP + Cytidine <=> UDP + CMP (R00516). Catalysed by uridine kinase: FN3523_0557.
  CMP <=> CDP. ATP + CMP <=> ADP + CDP (R00512, EC 2.7.4.25). Catalysed by CMP/dCMP kinase: FN3523_1061.
  dCMP <=> dCDP. ATP + dCMP <=> ADP + dCDP (R01665, EC 2.7.4.25). Catalysed by CMP/dCMP kinase: FN3523_1061.
  2'-Deoxy-5-hydroxymethylcytidine-5'-diphosphate => 2'-Deoxy-5-hydroxymethylcytidine-5'-triphosphate. 2'-Deoxy-5-hydroxymethylcytidine-5'-diphosphate + ATP <=> 2'-Deoxy-5-hydroxymethylcytidine-5'-triphosphate + ADP (R00139, EC 2.7.4.6). Catalysed by nucleoside-diphosphate kinase: FN3523_0256.
  Deoxycytidine => Deoxyuridine. Deoxycytidine + H2O <=> Deoxyuridine + Ammonia (R02485, EC 3.5.4.5). Catalysed by cytidine deaminase: FN3523_0600.
  dCTP => dUTP. dCTP + H2O <=> dUTP + Ammonia (R02325, EC 3.5.4.13). Catalysed by dCTP deaminase: FN3523_0913.
  Cytidine => CMP. GTP + Cytidine <=> GDP + CMP (R00517, EC 2.7.1.48). Catalysed by uridine kinase: FN3523_0557.
  Cytidine => CMP. dATP + Cytidine <=> dADP + CMP (R01548). Catalysed by uridine kinase: FN3523_0557.
  Cytidine => Uridine. Cytidine + H2O <=> Uridine + Ammonia (R01878, EC 3.5.4.5). Catalysed by cytidine deaminase: FN3523_0600.
  Cytidine => CMP. dGTP + Cytidine <=> dGDP + CMP (R02091). Catalysed by uridine kinase: FN3523_0557.
  Cytidine => CMP. dCTP + Cytidine <=> dCDP + CMP (R02371). Catalysed by uridine kinase: FN3523_0557.
  Cytidine => CMP. dUTP + Cytidine <=> dUDP + CMP (R02372). Catalysed by uridine kinase: FN3523_0557.

[Modules complete in this genome]
  Pyrimidine ribonucleotide biosynthesis, UMP => UDP/UTP,CDP/CTP (M00052)
  Deoxyribonucleotide biosynthesis, ADP/GDP/CDP/UDP => dATP/dGTP/dCTP/dUTP (M00053)
  Pyrimidine deoxyribonucleotide biosynthesis, UDP => dTTP (M00938)
